# Glycerolipid metabolism - Chenopodium album (lamb's quarters)
KEGG pathway calb00561
Organism: Chenopodium album (lamb's quarters)
Genes are placed on KEGG's reference pathway by orthology. The organism may not use every step.
Only part of this genome's gene assignments is listed here.
Class: Metabolism > Lipid metabolism

Triacylglycerol biosynthesis (module M00089, partly present):
1) sn-Glycerol 3-phosphate => 1-Acyl-sn-glycerol 3-phosphate. Reaction R00851.
2) 1-Acyl-sn-glycerol 3-phosphate => Phosphatidate. Phosphatidate + CoA <=> 1-Acyl-sn-glycerol 3-phosphate + Acyl-CoA (R02241, EC 2.3.1.51). Catalysed by lysocardiolipin and lysophospholipid acyltransferase: LOC145560217 (145560217), LOC145584998 (145584998), LOC145588112 (145588112), LOC145614679 (145614679), LOC145620425 (145620425), LOC145637845 (145637845); lysophosphatidic acid acyltransferase / lysophosphatidylinositol acyltransferase: LOC145575874 (145575874), LOC145582360 (145582360), LOC145604793 (145604793), LOC145606704 (145606704), LOC145626273 (145626273), LOC145632231 (145632231).
3) Phosphatidate => 1,2-Diacyl-sn-glycerol. Phosphatidate + H2O <=> 1,2-Diacyl-sn-glycerol + Orthophosphate (R02239, EC 3.1.3.4). Catalysed by phosphatidate phosphatase LPIN: LOC145570449 (145570449), LOC145586341 (145586341), LOC145613528 (145613528), LOC145616461 (145616461), LOC145623988 (145623988), LOC145639053 (145639053).
4) 1,2-Diacyl-sn-glycerol => Triacylglycerol. Reaction R02251.

Further reactions:
- UDP-glucose => UDP-6-sulfoquinovose. UDP-glucose + Sulfite <=> UDP-6-sulfoquinovose + H2O (R05775, EC 3.13.1.1). Catalysed by UDP-sulfoquinovose synthase: LOC145591452 (145591452), LOC145595904 (145595904).
- sn-Glycerol 3-phosphate => Glycerol. sn-Glycerol 3-phosphate + H2O <=> Glycerol + Orthophosphate (R00841, EC 3.1.3.21). Catalysed by (DL)-glycerol-3-phosphatase: LOC145581871 (145581871).
- Digalactosyl-diacylglycerol => 1,2-Diacyl-3-beta-D-galactosyl-sn-glycerol. Digalactosyl-diacylglycerol + H2O <=> 1,2-Diacyl-3-beta-D-galactosyl-sn-glycerol + D-Galactose (R04470, EC 3.2.1.22). Catalysed by alpha-galactosidase: LOC145557385 (145557385), LOC145557747 (145557747), LOC145574778 (145574778), LOC145584732 (145584732), LOC145588866 (145588866), LOC145595667 (145595667), LOC145606067 (145606067), LOC145619812 (145619812), LOC145621546 (145621546), LOC145629195 (145629195), LOC145641594 (145641594).
- 1,2-Diacyl-sn-glycerol => 1,2-Diacyl-3-beta-D-galactosyl-sn-glycerol. UDP-alpha-D-galactose + 1,2-Diacyl-sn-glycerol <=> UDP + 1,2-Diacyl-3-beta-D-galactosyl-sn-glycerol (R02691, EC 2.4.1.46). Catalysed by 1,2-diacylglycerol 3-beta-galactosyltransferase: LOC145586010 (145586010), LOC145593766 (145593766), LOC145641517 (145641517).
- 1,2-Diacyl-sn-glycerol => Triacylglycerol. Phospholipid + 1,2-Diacyl-sn-glycerol <=> Lysophospholipid + Triacylglycerol (R05333, EC 2.3.1.158). Catalysed by phospholipid:diacylglycerol acyltransferase: LOC145570147 (145570147), LOC145580036 (145580036), LOC145610322 (145610322), LOC145617752 (145617752), LOC145624405 (145624405), LOC145634550 (145634550).
- D-Glycerate => 3-Phospho-D-glycerate. ATP + D-Glycerate <=> ADP + 3-Phospho-D-glycerate (R01514, EC 2.7.1.31). Catalysed by D-glycerate 3-kinase: LOC145558705 (145558705), LOC145589732 (145589732), LOC145620241 (145620241).
- Glycerol <=> D-Glyceraldehyde. Glycerol + NADP+ <=> D-Glyceraldehyde + NADPH + H+ (R01041, EC 1.1.1.2). Catalysed by alcohol dehydrogenase (NADP+): LOC145567597 (145567597), LOC145572607 (145572607), LOC145572608 (145572608), LOC145581878 (145581878), LOC145597583 (145597583), LOC145608160 (145608160), LOC145610453 (145610453), LOC145617115 (145617115), LOC145631874 (145631874).
